Organism: Litchfieldella anticariensis FP35 = DSM 16096. Proteins placed by automatic annotation (unreviewed entries).

Sub-pathway: N-formimidoyl-L-glutamate from L-histidine
Step 1 of 3: histidine ammonia-lyase (EC 4.3.1.3). Genes: hutH (L861_19185, S2L771)
  L-histidine = trans-urocanate + NH4(+) [RHEA:21232]
Step 2 of 3: urocanate hydratase (EC 4.2.1.49). Genes: hutU (L861_19180, S2KT09)
  4-imidazolone-5-propanoate = trans-urocanate + H2O [RHEA:13101]
Step 3 of 3: imidazolonepropionase (EC 3.5.2.7). Genes: hutI (L861_19170, S2LG32)
  4-imidazolone-5-propanoate + H2O = N-formimidoyl-L-glutamate [RHEA:23660]

Sub-pathway: L-glutamate from N-formimidoyl-L-glutamate (hydrolase route)
Step 1 of 1: formimidoylglutamase (EC 3.5.3.8). Genes: hutG (L861_19175, S2KNH3)
  N-formimidoyl-L-glutamate + H2O = formamide + L-glutamate [RHEA:22492]

Pathway: L-histidine degradation into L-glutamate (amino-acid degradation) in Litchfieldella anticariensis FP35 = DSM 16096.
